Organism: Alloprevotella tannerae ATCC 51259
Category: Metabolite Pathway / Metabolic
Propagated by homology from SMP0000994

## Summary
The biosynthesis of Valine and L-leucine from pyruvic acid starts with pyruvic acid interacting with a hydrogen ion through a acetolactate synthase / acetohydroxybutanoate synthase resulting in a release of a carbon dioxide, a (S)-2-acetolactate. The latter compound then interacts with a hydrogen ion through a NADPH-driven acetohydroxy acid isomeroreductase resulting in the release of a NADP, a (R) 2,3-dihydroxy-3-methylvalerate. The latter compound is then dehydrated by a dihydroxy acid dehydratase resulting in the release of a water molecule an 3-methyl-2-oxovaleric acid. The 3-methyl-2-oxovaleric acid can produce an L-valine by interacting with a L-glutamic acid through a Valine Transaminase resulting in the release of a Oxoglutaric acid and a L-valine. The 3-methyl-2-oxovaleric acid then interacts with an acetyl-CoA and a water molecule through a 2-isopropylmalate synthase resulting in the release of a hydrogen ion, a Coenzyme A and a 2-Isopropylmalic acid. The isopropylimalic acid is then hydrated by interacting with a isopropylmalate isomerase resulting in a 3-isopropylmalate. This compound then interacts with an NAD driven 3-isopropylmalate dehydrogenase resulting in a NADH, a hydrogen ion and a 2-isopropyl-3-oxosuccinate. The latter compound then interacts with hydrogen ion spontaneously resulting in a carbon dioxide and a ketoleucine. The ketoleucine then interacts with a L-glutamic acid through a branched-chain amino-acid aminotransferase resulting in the oxoglutaric acid and L-leucine.

## Reactions among these elements
1. 2-Isopropyl-3-oxosuccinate + Hydrogen Ion => Carbon dioxide + Ketoleucine
2. NAD + Coenzyme A + Pyruvic acid => Acetyl-CoA + Carbon dioxide + NADH

## Proteins
Uncharacterized protein; Methyltransferase; Fibronectin; Pyruvate dehydrogenase; Isocitrate dehydrogenase [NADP]

## Genes in the diagram
GCWU000325_01082, GCWU000325_00920, GCWU000325_01645, GCWU000325_00544, GCWU000325_01791, ilvE, GCWU000325_02090, GCWU000325_00969

## Compounds and other labels in the diagram
(R) 2,3-Dihydroxy-3-methylvalerate; (S)-2-Acetolactate; 2-Isopropyl-3-oxosuccinate; 2-Isopropylmalic acid; 3-Hydroxy-3-methyl-2-oxobutanoic acid; 3-Isopropylmalate; 3-Methyl-2-oxovaleric acid; Acetyl-CoA; Carbon dioxide; Coenzyme A; Hydrogen Ion; Isopropylmaleate; Ketoleucine; L-Glutamic acid; L-Leucine; L-Valine; NAD; NADH; NADP; NADPH; Oxoglutaric acid; Protein; Pyruvic acid; Water

Pathway: Secondary Metabolites: Valine and L-Leucine Biosynthesis from Pyruvate (SMP0454798)